Target: Rilpl1
Organism: Mus musculus (translated from human by orthology)
Evidence: text mining, prediction, high-throughput screens or automatic expansion of pathway diagrams; not curated as such by hand
Identifier: Q9JJC6
Protein name: RILP-like protein 1

Text-mined or predicted regulation:
1. Transcription factors without a cited paper, each regulates transcription of Rilpl1: Cebpa, Ctcf, E2f1, Egr1, Esr1, Fos, Foxa1, Gata2, Hnf4a, Mitf, Tfap2c [PAZAR, DoRothEA confidence D]; Snapc4 [ReMap, DoRothEA confidence D]